KDO(2)-lipid A biosynthesis in Trinickia fusca

Class: Glycolipid biosynthesis. Proteins placed by automatic annotation (unreviewed entries).

Other members. Genes: acpP (D7S89_00335, A0A494XMX1)
